Target: ZNF805
Organism: Homo sapiens
Evidence: text mining, prediction, high-throughput screens or automatic expansion of pathway diagrams; not curated as such by hand
Identifier: Q5CZA5
Protein name: Zinc finger protein 805

Text-mined or predicted regulation:
Transcription factors without a cited paper, each regulates transcription of ZNF805: BHLHE40, CEBPB, CTCF, EP300, FOSL2, FOXA1, FOXA2, HDAC2, HEY1, HNF4G, HSF1, JUND, MAFF, MAFK, MYC, RAD21, RFX5, RXRA, SIN3A, SP1, SREBF1, TAF1, TBP, TCF4, USF1, USF2 [ENCODE-distal]; CEBPA, E2F1, ETS1, FOS [PAZAR, DoRothEA confidence D]; HNF4A [ENCODE-distal, PAZAR, DoRothEA confidence D]

Intercellular roles and location: intracellular